Carbohydrate-active enzymes of one genome, by CAZy family (locus or protein name [GenBank protein]).
Glycoside Hydrolases (GH) in 42 proteins; GlycosylTransferases (GT) in 23 proteins; Polysaccharide Lyases (PL) in 2 proteins; Carbohydrate Esterases (CE) in 3 proteins; Carbohydrate-Binding Modules (CBM) in 17 proteins

GH1
  SPAP_0569 [ADM84162.1]
  SPAP_0314 [ADM83907.1]
  SPAP_1213 [ADM84801.1]
  SPAP_0482 [ADM84075.1]
  SPAP_2048 [ADM85597.1]
  SPAP_0711 (fragment) [ADM84304.1]
GH2+CBM71+CBM71
  SPAP_0635 [ADM84228.1]
GH13
  SPAP_1892 [ADM85475.1]
  SPAP_1412 [ADM84998.1]
  SPAP_1877 [ADM85460.1]
  SPAP_0372 [ADM83965.1]
GH20
  SPAP_2191 [ADM85722.1]
GH20+GH20
  SPAP_0106 [ADM83700.1]
GH23
  SPAP_1172 [ADM84761.1]
GH25
  SPAP_1023 [ADM84612.1]
  SPAP_1594 [ADM85180.1]
GH29
  SPAP_2196 [ADM85727.1]
GH31
  SPAP_0345 [ADM83938.1]
GH32
  SPAP_1783 [ADM85366.1]
  SPAP_1729 [ADM85313.1]
GH35
  SPAP_0108 [ADM83702.1]
GH36
  SPAP_1896 [ADM85479.1]
GH38
  SPAP_2193 [ADM85724.1]
GH73
  SPAP_0997 [ADM84586.1]
GH77
  SPAP_2155 [ADM85686.1]
GH85+CBM32
  SPAP_0500 [ADM84093.1]
GH88
  SPAP_0354 [ADM83947.1]
GH92
  SPAP_2195 [ADM85726.1]
GH95
  SPAP_2209 [ADM85740.1]
  SPAP_1662 [ADM85246.1]
GH98+CBM47+CBM47+CBM47
  SPAP_2208 [ADM85739.1]
GH101+CBM32
  SPAP_0392 [ADM83985.1]
GH125
  SPAP_2194 [ADM85725.1]
GH185
  SPAP_0479 (fragment) [ADM84072.1]
  SPAP_0480 (fragment) [ADM84073.1]
GT1
  SPAP_0379 (WchJ) (fragment) [ADM83972.1]
  SPAP_0380 (WchK) (fragment) [ADM83973.1]
GT2
  SPAP_1395 [ADM84981.1]
  SPAP_1627 [ADM85211.1]
  SPAP_0192 [ADM83785.1]
  SPAP_0144 [ADM83738.1]
  SPAP_0125 (fragment) [ADM83719.1]
GT4
  SPAP_1117 [ADM84706.1]
  SPAP_0381 (WcyK) [ADM83974.1]
  SPAP_1396 [ADM84982.1]
  SPAP_1118 [ADM84707.1]
  SPAP_0191 (fragment) [ADM83784.1]
GT5
  SPAP_1070 [ADM84659.1]
GT8
  SPAP_0455 (fragment) [ADM84048.1]
GT28
  SPAP_0676 [ADM84269.1]
GT32
  SPAP_0383 (WcrL) [ADM83976.1]
GT35
  SPAP_2154 [ADM85685.1]
GT51
  SPAP_0393 [ADM83986.1]
  SPAP_2144 [ADM85675.1]
  SPAP_2038 [ADM85587.1]
GT119
  SPAP_1128 [ADM84717.1]
  SPAP_0779 [ADM84372.1]
GT121
  SPAP_1891 [ADM85474.1]
PL12
  SPAP_0359 [ADM83952.1]
CE4
  SPAP_1506 [ADM85092.1]
CE7
  SPAP_1703 [ADM85287.1]
CE9
  SPAP_2082 [ADM85631.1]
CBM34+GH13
  SPAP_1148 (fragment) [ADM84737.1]
CBM40
  SPAP_1695 (fragment) [ADM85279.1]
CBM40+GH33
  SPAP_1700 [ADM85284.1]
  SPAP_1692 (fragment) [ADM85276.1]
CBM40+GH33+GH33
  SPAP_1354 [ADM84940.1]
CBM41+CBM41+CBM48+GH13
  SPAP_0317 [ADM83910.1]
CBM41+CBM48+GH13
  SPAP_1075 [ADM84664.1]
CBM47
  SPAP_0801 (fragment) [ADM84394.1]
CBM48+GH13
  SPAP_1073 [ADM84662.1]
CBM50
  SPAP_0149 [ADM83743.1]
CBM70+PL8
  SPAP_0347 [ADM83940.1]

Together, these records describe Streptococcus pneumoniae AP200.